Organism: Thermomonas fusca. Proteins placed by automatic annotation (unreviewed entries).

Sub-pathway: phosphatidylethanolamine from CDP-diacylglycerol
Step 2 of 2: phosphatidylserine decarboxylase (EC 4.1.1.65). Genes: psd (E5S66_08415, A0A5R9PDI3)
  a 1,2-diacyl-sn-glycero-3-phospho-L-serine + H(+) = a 1,2-diacyl-sn-glycero-3-phosphoethanolamine + CO2 [RHEA:20828]

Pathway: phosphatidylethanolamine biosynthesis (phospholipid metabolism) in Thermomonas fusca.
